Organism: Flavobacterium oncorhynchi. Proteins placed by automatic annotation (unreviewed entries).

Member: tRNA (guanine(46)-N(7))-methyltransferase (EC 2.1.1.33). Genes: trmB (B0A75_08080, A0A226I553)
  guanosine(46) in tRNA + S-adenosyl-L-methionine = N(7)-methylguanosine(46) in tRNA + S-adenosyl-L-homocysteine [RHEA:42708]

Pathway: N(7)-methylguanine-tRNA biosynthesis (trna modification) in Flavobacterium oncorhynchi.
